7-cyano-7-deazaguanine biosynthesis in Alsobacter soli

Class: Purine metabolism. Proteins placed by automatic annotation (unreviewed entries).

Member: 6-carboxytetrahydropterin synthase (EC 4.1.2.50). Genes: SLNSH_22890 (A0A2T1HLZ3)
  7,8-dihydroneopterin 3'-triphosphate + H2O = 6-carboxy-5,6,7,8-tetrahydropterin + triphosphate + acetaldehyde + 2 H(+) [RHEA:27966]
